Motor proteins - Nothobranchius furzeri (turquoise killifish)
KEGG pathway nfu04814
Organism: Nothobranchius furzeri (turquoise killifish) (Eukaryotes > Animals > Fishes > other Teleostei)
Genes are placed on KEGG's reference pathway by orthology. The organism may not use every step.
Class: Cellular Processes > Cell motility

## Genes
* dctn1b (107391879): dynactin subunit 1-like isoform X1 [K04648]
* actb2 (107376344): actin, cytoplasmic 1 [K05692]
* 107386128: actin, cytoplasmic 1-like [K05692]
* 107389815: actin, cytoplasmic 2 [K05692]
* myl1 (107396244): myosin light chain 1 [K05738]
* 107390564: troponin C, slow skeletal and cardiac muscles-like isoform X1 [K05865]
* tnnc1a (107391089): troponin C, slow skeletal and cardiac muscles [K05865]
* 107379067: tubulin alpha chain-like [K07374]
* 107382088: tubulin alpha-1B chain-like isoform X1 [K07374]
* tuba4a (107384637): tubulin alpha-4A chain [K07374]
* 107387629: tubulin alpha chain-like [K07374]
* 107390152: tubulin alpha chain-like [K07374]
* 107390154: tubulin alpha chain isoform X1 [K07374]
* 107390365: tubulin alpha-1A chain [K07374]
* 107390366: tubulin alpha-1B chain [K07374]
* 107390417: tubulin alpha-1B chain-like [K07374]
* tuba5 (107391302): tubulin alpha-8 chain-like [K07374]
* 107391533: tubulin alpha-1C chain-like [K07374]
* 107392514: tubulin alpha chain-like [K07374]
* 107396539: tubulin alpha-1C chain-like [K07374]
* tubb5 (107379492): tubulin beta chain [K07375]
* tubb6 (107383143): tubulin beta-5 chain [K07375]
* 107383927: tubulin beta chain-like [K07375]
* tubb1 (107385350): tubulin beta chain-like [K07375]
* 107386198: tubulin beta-1 chain-like [K07375]
* 107392070: tubulin beta-4B chain [K07375]
* 107393497: tubulin beta-1 chain-like [K07375]
* 107396128: tubulin beta-4B chain-like [K07375]
* 107397073: tubulin beta-1 chain [K07375]
* myo3a (107383044): myosin-IIIa [K08834; EC 2.7.11.1]
* myo3b (107390033): myosin-IIIb isoform X1 [K08834; EC 2.7.11.1]
* tpm3 (107383233): tropomyosin alpha-3 chain [K09290]
* 107376217: myosin-9-like isoform X1 [K10352]
* 107376256: myosin-10 isoform X1 [K10352]
* myh10 (107382258): myosin-10-like isoform X1 [K10352]
* 107382264: myosin-9-like [K10352]
* myh11a (107392802): myosin-11 isoform X1 [K10352]
* myo1hb (107373543): unconventional myosin-Ih-like isoform X1 [K10356]
* myo1eb (107379006): unconventional myosin-Ie-like [K10356]
* myo1ea (107381370): unconventional myosin-Ie [K10356]
* myo1ca (107386536): unconventional myosin-Ic-like isoform X1 [K10356]
* myo1d (107387613): unconventional myosin-Id isoform X1 [K10356]
* myo1b (107390195): unconventional myosin-Ib isoform X1 [K10356]
* myo1f (107392876): unconventional myosin-If-like [K10356]
* myo1ha (107393833): unconventional myosin-Ih-like [K10356]
* myo1g (107394947): unconventional myosin-Ig-like isoform X1 [K10356]
* myo1c (107397137): unconventional myosin-Ic [K10356]
* myo5b (107374990): unconventional myosin-Vb isoform X1 [K10357]
* myo5a (107388634): unconventional myosin-Va [K10357]
* myo5c (107388635): unconventional myosin-Vc isoform X1 [K10357]
* si:dkey-110c1.10 (107393298): unconventional myosin-Vb-like [K10357]
* myo5aa (107397175): unconventional myosin-Va-like [K10357]
* myo6 (107378217): unconventional myosin-VI [K10358]
* myo6b (107392260): unconventional myosin-VI-like isoform X1 [K10358]
* myo7aa (107379942): unconventional myosin-VIIa [K10359]
* 107387112: unconventional myosin-VIIa-like [K10359]
* 107396139: unconventional myosin-VIIa-like [K10359]
* myo9aa (107381767): myosin IX [K10360]
* myo9bl (107393114): myosin IX [K10360]
* myo15b (107396700): unconventional myosin-XVB-like [K10361]
* 107386592: myosin XVIII [K10362]
* myo18ab (107396166): myosin XVIII [K10362]
* myo18b (107396328): myosin XVIII [K10362]
* 107373675: F-actin-capping protein subunit alpha-1-like [K10364]
* 107395673: F-actin-capping protein subunit alpha-2 [K10364]
* capzb (107385773): F-actin-capping protein subunit beta isoform X1 [K10365]
* 107381553: tropomyosin alpha-1 chain-like isoform X1 [K10373]
* tpm1 (107388772): tropomyosin alpha-1 chain isoform X1 [K10373]
* tpm2 (107394912): tropomyosin 2 [K10374]
* 107383605: tropomyosin 4 [K10375]
* tpm4a (107393167): tropomyosin 4 [K10375]
* tubg1 (107378465): tubulin gamma [K10389]
* tubd1 (107380538): tubulin delta [K10390]
* tube1 (107381947): tubulin epsilon [K10391]
* kif1aa (107396628): kinesin-like protein KIF1A isoform X1 [K10392]
* 107374802: kinesin-like protein KIF2A [K10393]
* kif3a (107375015): kinesin-like protein KIF3A [K10394]
* kif4 (107386683): kinesin family member 4 [K10395]
* 107374530: kinesin-1 heavy chain-like [K10396; EC 5.6.1.3]
* kif5b (107383446): kinesin-1 heavy chain [K10396; EC 5.6.1.3]
* kif5c (107384687): kinesin heavy chain isoform 5C [K10396; EC 5.6.1.3]
* kif5ab (107385328): kinesin heavy chain isoform 5A-like isoform X1 [K10396; EC 5.6.1.3]
* kif5aa (107390677): kinesin heavy chain isoform 5A-like [K10396; EC 5.6.1.3]
* 107396813: kinesin heavy chain isoform 5C-like [K10396; EC 5.6.1.3]
* kif6 (107391719): kinesin family member 6/9 [K10397]
* kif11 (107396838): kinesin family member 11 [K10398]
* kif15 (107392320): kinesin family member 15 [K10400]
* kif18a (107381596): kinesin family member 18A [K10401]
* kif20ba (107376726): kinesin family member 20 [K10402]
* zgc:56231 (107382632): kinesin family member 20 [K10402]
* kif20a (107386426): kinesin family member 20 [K10402]
* kif20bb (107387504): kinesin family member 20 [K10402]
* kif22 (107387957): kinesin family member 22 [K10403]
* kif26aa (107377917): kinesin family member 26 [K10404]
* 107378231: kinesin family member 26 [K10404]
* kif26ba (107381207): kinesin family member 26 [K10404]
* kif26ab (107392352): kinesin family member 26 [K10404]
* 107374624: carboxy-terminal kinesin 2-like [K10405; EC 5.6.1.4]
* kifc1 (107394862): kinesin-like protein KIFC1 isoform X1 [K10405; EC 5.6.1.4]
* kifc3 (107381499): kinesin family member C2/C3 [K10406]
* si:dkey-96l17.6 (107393687): kinesin family member C2/C3 [K10406]
* klc1b (107375410): kinesin light chain [K10407]
* klc2 (107377031): kinesin light chain [K10407]
* klc3 (107379782): kinesin light chain [K10407]
* klc1a (107391627): kinesin light chain [K10407]
* dnah2 (107376937): dynein heavy chain 2, axonemal [K10408]
* dnah10 (107378385): dynein heavy chain 10, axonemal [K10408]
* si:dkey-233k19.3 (107378628): dynein heavy chain 11, axonemal-like [K10408]
* dnah5 (107378701): dynein heavy chain 5, axonemal [K10408]
* dnah9l (107384434): dynein beta chain, ciliary-like [K10408]
* dnah12 (107391056): dynein heavy chain 12, axonemal-like [K10408]
* 107392631: dynein heavy chain 8, axonemal-like [K10408]
* dnai1.2 (107385494): dynein intermediate chain 1, axonemal [K10409]
* 107389817: dynein intermediate chain 2, ciliary-like [K10409]
* dnali1 (107379352): axonemal dynein light intermediate polypeptide 1 [K10410]
* 107387793: axonemal dynein light intermediate polypeptide 1-like [K10410]
* 107390117: dynein light chain 1, axonemal-like [K10411]
* 107394806: dynein light chain 1, axonemal-like [K10411]
* dnal4 (107375175): dynein light chain 4, axonemal isoform X1 [K10412]
* dync1h1 (107392199): cytoplasmic dynein 1 heavy chain 1 isoform X1 [K10413]
* dync2h1 (107380446): cytoplasmic dynein 2 heavy chain 1 [K10414]
* 107383294: cytoplasmic dynein 1 intermediate chain 1-like isoform X1 [K10415]
* 107384110: cytoplasmic dynein 1 intermediate chain 2-like isoform X1 [K10415]
* dync1li2 (107381166): dynein cytoplasmic 1 light intermediate chain [K10416]
* dync1li1 (107394373): dynein cytoplasmic 1 light intermediate chain [K10416]
* dync2li1 (107375840): cytoplasmic dynein 2 light intermediate chain 1 [K10417]
* dynll2a (107379978): dynein light chain 2, cytoplasmic [K10418]
* dynll2b (107387006): dynein light chain 2, cytoplasmic-like [K10418]
* dynll1 (107394257): dynein light chain 2, cytoplasmic-like [K10418]
* dynlrb1 (107384824): dynein light chain roadblock-type 1 [K10419]
* dynlrb2 (107388914): dynein light chain roadblock-type 2 isoform X1 [K10419]
* dynlt1b (107377548): dynein light chain Tctex-type 1 [K10420]
* 107384633: dynein light chain Tctex-type 3-like [K10420]
* dynlt3 (107389832): dynein light chain Tctex-type 3 [K10420]
* dctn2 (107385329): dynactin 2 [K10424]
* dctn3 (107379246): dynactin 3 [K10425]
* 107374577: dynactin 4 [K10426]
* dctn4 (107396574): dynactin 4 [K10426]
* dctn5 (107376400): dynactin 5 [K10427]
* dctn6 (107372420): dynactin 6 [K10428]
* 107377422: dynactin 6 [K10428]
* dnai2b (107393022): dynein intermediate chain 2, axonemal [K11143]
* cenpe (107380049): centromeric protein E [K11498]
* tnnc2.2 (107391428): troponin C, skeletal muscle [K12042]
* 107391429: troponin C, skeletal muscle-like [K12042]
* tnnt2d (107388484): troponin T, cardiac muscle isoforms-like [K12045]
* 107395350: troponin T, cardiac muscle isoforms-like isoform X1 [K12045]
* tnnt3a (107389477): troponin T, fast skeletal muscle isoforms-like isoform X1 [K12046]
* acta2 (107387497): actin, aortic smooth muscle [K12313]
* actc1a (107377808): actin, alpha cardiac [K12314]
* acta1b (107381193): actin, alpha skeletal muscle [K12314]
* actc1 (107392170): actin, alpha cardiac muscle 1 [K12314]
* 107392454: actin, alpha cardiac [K12314]
* myl13 (107395748): myosin light chain 3 [K12749]
* 107374630: myosin light chain 4 [K12750]
* myl6 (107385628): myosin light polypeptide 6 [K12751]
* zgc:153867 (107390870): myosin light polypeptide 6-like isoform X1 [K12751]
* myl7 (107394280): myosin regulatory light chain 7 [K12754]
* myl9b (107385525): myosin regulatory light polypeptide 9 [K12755]
* myl12.1 (107382523): myosin regulatory light chain 2, smooth muscle minor isoform [K12757]
* myl12.2 (107383785): myosin regulatory light chain 2, smooth muscle minor isoform-like [K12757]
* mylpfa (107378514): myosin regulatory light chain 2, skeletal muscle isoform [K12758]
* mylpfb (107387936): myosin regulatory light chain 2, skeletal muscle isoform-like [K12758]
* stard9 (107392089): StAR-related lipid transfer protein 9 [K16491]
* hook3 (107397114): protein HOOK3 [K16536]
* actr1b (107396565): beta-centractin [K16575]
* actr10 (107378092): actin-related protein 10 [K16576]
* si:ch211-235m3.5 (107380361): bicaudal D-related protein 1-like [K16756]
* bicdl2 (107386378): bicaudal D-related protein 2-like [K16756]
* kif23 (107381746): kinesin family member 23 [K17387]
* myo16 (107389851): myosin XVI [K17481]
* kif13ba (107397337): kinesin-like protein KIF13B isoform X1 [K17914]
* kif14 (107392769): kinesin family member 14 [K17915]
* kif16bb (107375368): kinesin-like protein KIF16B [K17916]
* kif16ba (107394167): kinesin-like protein KIF16B isoform X1 [K17916]
* kif7 (107381328): kinesin family member 7 [K18806]
* kif3b (107396516): kinesin-like protein KIF3B isoform X1 [K20196]
* kif3c (107377779): kinesin family member 3C [K20197]
* kif3cb (107392007): kinesin family member 3C [K20197]
* kif17 (107384876): kinesin-like protein KIF17 isoform X1 [K20198]
* kif21a (107383678): kinesin family member 21 [K24185]
* kif21b (107385563): kinesin family member 21 [K24185]
* kif21a (107397157): kinesin family member 21 [K24185]
* kif27 (107394039): kinesin family member 27 [K24186]
* dnai3 (107392948): WD repeat-containing protein 63 [K24722]
* dnai4 (107384369): WD repeat-containing protein 78 [K24723]
* kifap3 (107384169): kinesin-associated protein 3 [K25388]
* 107384418: tctex1 domain-containing protein 1-B-like [K25421]
* 107387051: unconventional myosin-XIX-like [K25838]
* kif19 (107387698): kinesin family member 19 [K26157]
